Lipopolysaccharide biosynthesis in Neptunomonas japonica JAMM 1380

Class: Bacterial outer membrane biogenesis. Proteins placed by automatic annotation (unreviewed entries).

Member: 3-deoxy-8-phosphooctulonate synthase (EC 2.5.1.55). Genes: kdsA (NEJAP_1012, A0A7R6P829)
  D-arabinose 5-phosphate + phosphoenolpyruvate + H2O = 3-deoxy-alpha-D-manno-2-octulosonate-8-phosphate + phosphate [RHEA:14053]
Member: Kdo2-lipid IVA acyltransferase (EC 2.3.1.241). Genes: lpxL (NEJAP_0262, A0A7R6PPW8)
  an alpha-Kdo-(2->4)-alpha-Kdo-(2->6)-lipid IVA + a fatty acyl-[ACP] = an alpha-Kdo-(2->4)-alpha-Kdo-(2->6)-(acyl)-lipid IVA + holo-[ACP] [RHEA:69396]
